MapMan bin: Protein modification > phosphorylation > TKL protein kinase superfamily > URK kinase families > protein kinase (URK-1)
Species: Digitaria exilis
Database: MapMan bin assignment (PLAZA 5.0)
Identifier: 18.4.1.29.1
Parent bin: Protein modification > phosphorylation > TKL protein kinase superfamily > URK kinase families

Genes assigned to this bin (3):
- Dexi7B01G0024550
- DexiUA01G0015040
- Dexi7A01G0023990
